A KEGG organism pathway
Organism: Comamonas kerstersii (Prokaryotes > Bacteria > Betaproteobacteria > Comamonas)
Derived from the reference map by orthology, which does not show that the pathway is active here.

[Reactions]
Geranylgeranyl diphosphate => Prephytoene diphosphate. 2 Geranylgeranyl diphosphate <=> Diphosphate + Prephytoene diphosphate (R02065, EC 2.5.1.32). Catalysed by 15-cis-phytoene synthase: B5M06_16650.
Prephytoene diphosphate => 15-cis-Phytoene. Prephytoene diphosphate <=> Diphosphate + 15-cis-Phytoene (R04218, EC 2.5.1.32). Catalysed by 15-cis-phytoene synthase: B5M06_16650.
Prephytoene diphosphate => 15-cis-Phytoene. Prephytoene diphosphate <=> all-trans-Phytoene + Diphosphate (R07270, EC 2.5.1.32). Catalysed by 15-cis-phytoene synthase: B5M06_16650.

This pathway is Carotenoid biosynthesis - Comamonas kerstersii.
KEGG pathway cke00906
Class: Metabolism > Metabolism of terpenoids and polyketides
